GMP biosynthesis via salvage pathway in Celeribacter indicus

Class: Purine metabolism. Proteins placed by automatic annotation (unreviewed entries).

Sub-pathway: GMP from guanine
Step 1 of 1: hypoxanthine phosphoribosyltransferase (EC 2.4.2.8); xanthine phosphoribosyltransferase (EC 2.4.2.22). Genes: gpt (P73_2993, A0A0B5DWF3)
  GMP + diphosphate = guanine + 5-phospho-alpha-D-ribose 1-diphosphate [RHEA:25424]
  IMP + diphosphate = hypoxanthine + 5-phospho-alpha-D-ribose 1-diphosphate [RHEA:17973]
  XMP + diphosphate = xanthine + 5-phospho-alpha-D-ribose 1-diphosphate [RHEA:10800]
